Organism: Roseicitreum antarcticum. Proteins placed by automatic annotation (unreviewed entries).

Member: L-rhamnose mutarotase (EC 5.1.3.32). Genes: rhaM (SAMN04488238_105310, A0A1H2ZBW3)
  alpha-L-rhamnose = beta-L-rhamnose [RHEA:25584]

Pathway: L-rhamnose metabolism (carbohydrate metabolism) in Roseicitreum antarcticum.
